Pathway: Methane metabolism - Neisseria flavescens
KEGG pathway nfv00680
Organism: Neisseria flavescens (Prokaryotes > Bacteria > Betaproteobacteria > Neisseria)
Derived from the reference map by orthology, which does not show that the pathway is active here.
Class: Metabolism > Energy metabolism

Methane is metabolized principally by methanotrophs and methanogens in the global carbon cycle. Methanotrophs consume methane as the only source of carbon, while methanogens produce methane as a metabolic byproduct. Methylotrophs, which are microorganisms that can obtain energy for growth by oxidizing one-carbon compounds, such as methanol and methane, are situated between methanotrophs and methanogens. Methanogens can obtain energy for growth by converting a limited number of substrates to methane under anaerobic conditions. Three types of methanogenic pathways are known: CO2 to methane, methanol to methane, and acetate to methane. Methanogens use 2-mercaptoethanesulfonate (CoM; coenzyme M) as the terminal methyl carrier in methanogenesis and have four enzymes for CoM biosynthesis. Coenzyme B-Coenzyme M heterodisulfide reductase (Hdr), requiring for the final reaction steps of methanogenic pathway, is divided into two types: cytoplasmic HdrABC in most methanogens and membrane-bound HdrED in Methanosarcina species. In methanotrophs and methyltrophs methane is oxidized to form formaldehyde, which is at the diverging point for further oxidation to CO2 for energy source and assimilation for biosynthesis. There are three pathways that convert formaldehyde to C2 or C3 compounds: serine pathway, ribulose monophosphate pathway, and xylulose monophosphate pathway. The first two pathways are found in prokaryotes and the third is found in yeast. As a special case of methylotrophs, various amines can be used as carbon sources in trimethylamine metabolism.

## Formaldehyde assimilation, serine pathway (module M00346, partly present)
1. Glycine => L-Serine. 5,10-Methylenetetrahydrofolate + Glycine + H2O <=> Tetrahydrofolate + L-Serine (R00945, EC 2.1.2.1). Catalysed by glycine hydroxymethyltransferase: FAH67_02905.
2. L-Serine => Hydroxypyruvate. Reaction R00588. No gene is listed for this step.
3. Hydroxypyruvate => D-Glycerate. D-Glycerate + NAD+ <=> Hydroxypyruvate + NADH + H+ (R01388, EC 1.1.1.29). Catalysed by glycerate dehydrogenase: FAH67_09495.
4. D-Glycerate => 2-Phospho-D-glycerate. Reaction R08572. No gene is listed for this step.
5. 2-Phospho-D-glycerate <=> Phosphoenolpyruvate. 2-Phospho-D-glycerate <=> Phosphoenolpyruvate + H2O (R00658, EC 4.2.1.11). Catalysed by enolase 1/2/3: FAH67_02670.
6. Phosphoenolpyruvate => Oxaloacetate. Orthophosphate + Oxaloacetate <=> H2O + Phosphoenolpyruvate + CO2 (R00345, EC 4.1.1.31). Catalysed by phosphoenolpyruvate carboxylase: FAH67_00090.
7. Oxaloacetate => (S)-Malate. (S)-Malate + NAD+ <=> Oxaloacetate + NADH + H+ (R00342, EC 1.1.1.37). Catalysed by malate dehydrogenase: FAH67_03625.
8. (S)-Malate => L-Malyl-CoA. Reaction R01256. No gene is listed for this step.
9. L-Malyl-CoA => Glyoxylate. Reaction R00473. No gene is listed for this step.
10. Glyoxylate => Glycine. Reaction R00588. No gene is listed for this step.

## Serine biosynthesis, glycerate-3P => serine (module M00020, partly present)
1. 3-Phospho-D-glycerate => 3-Phosphonooxypyruvate. Reaction R01513. No gene is listed for this step.
2. 3-Phosphonooxypyruvate => O-Phospho-L-serine. O-Phospho-L-serine + 2-Oxoglutarate <=> 3-Phosphonooxypyruvate + L-Glutamate (R04173, EC 2.6.1.52). Catalysed by phosphoserine aminotransferase: serC (FAH67_01225).
3. O-Phospho-L-serine => L-Serine. O-Phospho-L-serine + H2O <=> L-Serine + Orthophosphate (R00582, EC 3.1.3.3). Catalysed by phosphoserine phosphatase: serB (FAH67_00190).

## Formaldehyde assimilation, xylulose monophosphate pathway (module M00344, partly present)
1. Formaldehyde => Glycerone. Reaction R01440. No gene is listed for this step.
2. Glycerone => Glycerone phosphate. Reaction R01011. No gene is listed for this step.
3. Glycerone phosphate <=> D-Fructose 1,6-bisphosphate. D-Fructose 1,6-bisphosphate <=> Glycerone phosphate + D-Glyceraldehyde 3-phosphate (R01068, EC 4.1.2.13). Catalysed by fructose-bisphosphate aldolase, class II: FAH67_00275.
4. D-Fructose 1,6-bisphosphate => D-Fructose 6-phosphate. D-Fructose 1,6-bisphosphate + H2O <=> D-Fructose 6-phosphate + Orthophosphate (R00762, EC 3.1.3.11). Catalysed by fructose-1,6-bisphosphatase I: FAH67_05015.

## Further reactions
* Acetate <=> Acetyl phosphate. ATP + Acetate <=> ADP + Acetyl phosphate (R00315, EC 2.7.2.1). Catalysed by acetate kinase: FAH67_03965.
* Acetyl phosphate <=> Acetyl-CoA. Acetyl-CoA + Orthophosphate <=> CoA + Acetyl phosphate (R00230, EC 2.3.1.8). Catalysed by phosphate acetyltransferase: FAH67_01525.
* (2R)-3-Sulfolactate => 3-Sulfopyruvate. (2R)-3-Sulfolactate + NAD+ <=> 3-Sulfopyruvate + NADH + H+ (R07136, EC 1.1.1.37). Catalysed by malate dehydrogenase: FAH67_03625.
* L-Serine => 5,10-Methylenetetrahydromethanopterin. L-Serine + 5,6,7,8-Tetrahydromethanopterin <=> 5,10-Methylenetetrahydromethanopterin + Glycine + H2O (R09099, EC 2.1.2.1). Catalysed by glycine hydroxymethyltransferase: FAH67_02905.
* 2-Phospho-D-glycerate <=> 3-Phospho-D-glycerate (R01518, EC 5.4.2.11). Catalysed by 2,3-bisphosphoglycerate-dependent phosphoglycerate mutase: FAH67_07675.
* Pyruvate => Phosphoenolpyruvate. ATP + Pyruvate + H2O <=> AMP + Phosphoenolpyruvate + Orthophosphate (R00199, EC 2.7.9.2). Catalysed by pyruvate, water dikinase: ppsA (FAH67_05930).
* S-Formylglutathione => Formate. S-Formylglutathione + H2O <=> Formate + Glutathione (R00527, EC 3.1.2.12). Catalysed by S-formylglutathione hydrolase: fghA (FAH67_02810), fghA (FAH67_03335).

## Compounds on the reference map, across all species
CO2; Pyruvate; Acetyl-CoA; Acetate; Oxaloacetate; Glycine; Glyoxylate; Formate; L-Serine; Formaldehyde; Phosphoenolpyruvate; L-Tyrosine; D-Fructose 6-phosphate; Tetrahydrofolate; Glycerone phosphate; D-Glyceraldehyde 3-phosphate; Methanol; 5,10-Methylenetetrahydrofolate; (S)-Malate; Hydroxypyruvate; Glycerone; 3-Phospho-D-glycerate; D-Ribulose 5-phosphate; Methylamine; Acetyl phosphate; D-Xylulose 5-phosphate; CO; D-Glycerate; 2-Oxoadipate; D-Fructose 1,6-bisphosphate; Tyramine; Dimethylamine; Trimethylamine; Sulfoacetaldehyde; 2-Phospho-D-glycerate; Methanofuran; Coenzyme F420; Formylmethanofuran; O-Phospho-L-serine; S-Formylglutathione; N-Methyl-L-glutamate; Reduced coenzyme F420; Trimethylamine N-oxide; 5,6,7,8-Tetrahydromethanopterin; 5-Formyl-5,6,7,8-tetrahydromethanopterin; Methane; 3-Phosphonooxypyruvate; Coenzyme M; 2-(Methylthio)ethanesulfonate; 5,10-Methenyltetrahydromethanopterin; L-Malyl-CoA; 5,10-Methylenetetrahydromethanopterin; 5-Methyl-5,6,7,8-tetrahydromethanopterin; Coenzyme B; 5-Amino-6-(1-D-ribitylamino)uracil; Coenzyme M 7-mercaptoheptanoylthreonine-phosphate heterodisulfide; 3-Sulfopyruvate; D-arabino-Hex-3-ulose 6-phosphate; (2R)-O-Phospho-3-sulfolactate; (2R)-3-Sulfolactate; S-(Hydroxymethyl)glutathione; (R)-(Homo)2-citrate; 2-Oxopimelate; 2-Oxosuberate; 7-Oxoheptanoic acid; 7-Mercaptoheptanoic acid; 7-Mercaptoheptanoylthreonine; (-)-threo-Iso(homo)2-citrate; (R)-(Homo)3-citrate; (-)-threo-Iso(homo)3-citrate; 5-Methyl-H4SPT; Tetrahydrosarcinapterin; Coenzyme F420-3; Coenzyme F420-1; Coenzyme F420-0; 7,8-Didemethyl-8-hydroxy-5-deazariboflavin; (2S)-Lactyl-2-diphospho-5'-guanosine; (2S)-2-Phospholactate; cis-(Homo)2-aconitate; cis-(Homo)3-aconitate; gamma-Glutamyltyramine; (5-Formylfuran-3-yl)methyl phosphate; [5-(Aminomethyl)furan-3-yl]methyl phosphate; [5-(Aminomethyl)furan-3-yl]methyl diphosphate; (4-{4-[2-(gamma-L-Glutamylamino)ethyl]phenoxymethyl}furan-2-yl)methanamine; 5-Amino-5-(4-hydroxybenzyl)-6-(D-ribitylimino)-5,6-dihydrouracil; Dehydro coenzyme F420-0; Enolpyruvoyl-2-diphospho-5'-guanosine

## Related pathways
* Glycolysis / Gluconeogenesis; Pentose phosphate pathway; Glycine, serine and threonine metabolism; Lysine biosynthesis; Glyoxylate and dicarboxylate metabolism; Other carbon fixation pathways; Riboflavin metabolism; Folate biosynthesis; Nitrogen metabolism; Sulfur metabolism
